A KEGG organism pathway
Organism: Ruania suaedae (Prokaryotes > Bacteria > Actinomycetota > Ruania)
Projected from a reference pathway through KEGG orthologs, so not all of it need apply to this organism.

[Reactions]
1-Hydroxymethylnaphthalene => 1-Naphthaldehyde. 1-Hydroxymethylnaphthalene + NAD+ <=> 1-Naphthaldehyde + NADH + H+ (R06917, EC 1.1.1.1). Catalysed by alcohol dehydrogenase, propanol-preferring: LQF12_00115.
(2-Naphthyl)methanol => 2-Naphthaldehyde. (2-Naphthyl)methanol + NAD+ <=> 2-Naphthaldehyde + NADH + H+ (R06927, EC 1.1.1.1). Catalysed by alcohol dehydrogenase, propanol-preferring: LQF12_00115.

The pathway described above: Naphthalene degradation - Ruania suaedae
KEGG pathway rsua00626
Class: Metabolism > Xenobiotics biodegradation and metabolism
